A KEGG organism pathway
Organism: Chromobacterium rhizoryzae (Prokaryotes > Bacteria > Betaproteobacteria > Chromobacterium)
The steps and any description are KEGG's general ones. This genome's genes are matched to them by orthology.

[Reaction sequence 1]
Step 1: L-Glutamate => gamma-L-Glutamyl-L-cysteine. ATP + L-Glutamate + L-Cysteine <=> ADP + Orthophosphate + gamma-L-Glutamyl-L-cysteine (R00894, EC 6.3.2.2). Catalysed by glutamate---cysteine ligase: gshA (D1345_01515); glutamate---cysteine ligase / carboxylate-amine ligase: D1345_10775.
Step 2: gamma-L-Glutamyl-L-cysteine => Glutathione. ATP + gamma-L-Glutamyl-L-cysteine + Glycine <=> ADP + Orthophosphate + Glutathione (R00497, EC 6.3.2.3). Catalysed by glutathione synthase: D1345_01525.

[Further reactions]
* 5-Oxoproline => L-Glutamate. ATP + 5-Oxoproline + 2 H2O <=> ADP + Orthophosphate + L-Glutamate (R00251, EC 3.5.2.9). Catalysed by 5-oxoprolinase (ATP-hydrolysing) subunit A: pxpA (D1345_12965); 5-oxoprolinase (ATP-hydrolysing) subunit B: pxpB (D1345_12975); 5-oxoprolinase (ATP-hydrolysing) subunit C: D1345_12970.
* Glutathione => Glutathione disulfide. Hydrogen peroxide + 2 Glutathione <=> Glutathione disulfide + 2 H2O (R00274, EC 1.11.1.9). Catalysed by glutathione peroxidase: D1345_18850, D1345_16715, D1345_17565.
* Glutathione => Cys-Gly + L-Glutamate. Glutathione + H2O <=> Cys-Gly + L-Glutamate (R00494, EC 3.4.19.13). Catalysed by gamma-glutamyltranspeptidase / glutathione hydrolase: ggt (D1345_11310).
* Cys-Gly => Glycine + L-Cysteine. Cys-Gly + H2O <=> L-Cysteine + Glycine (R00899, EC 3.4.11.1, 3.4.11.2, 3.4.13.-). Catalysed by leucyl aminopeptidase: D1345_08155; aminopeptidase N: D1345_03975; dipeptidase D: D1345_11770.
* Glutathione + L-Amino acid => (5-L-Glutamyl)-L-amino acid + Cys-Gly. Glutathione + L-Amino acid <=> Cys-Gly + (5-L-Glutamyl)-L-amino acid (R01262, EC 2.3.2.2). Catalysed by gamma-glutamyltranspeptidase / glutathione hydrolase: ggt.
* RX + Glutathione => R-S-Glutathione. RX + Glutathione <=> Halide + R-S-Glutathione (R03522, EC 2.5.1.18). Catalysed by glutathione S-transferase: D1345_09980, D1345_17660, D1345_01110, D1345_14155, D1345_19470, gstA (D1345_22560), D1345_22945, D1345_04420.
* R-S-Glutathione => R-S-Cysteinylglycine + L-Glutamate. R-S-Glutathione + H2O <=> R-S-Cysteinylglycine + L-Glutamate (R03916, EC 2.3.2.2). Catalysed by gamma-glutamyltranspeptidase / glutathione hydrolase: ggt.
* R-S-Cysteinylglycine => S-Substituted L-cysteine + Glycine. R-S-Cysteinylglycine + H2O <=> S-Substituted L-cysteine + Glycine (R04951, EC 3.4.11.1, 3.4.11.2, 3.4.13.-). Catalysed by leucyl aminopeptidase: D1345_08155; aminopeptidase N: D1345_03975; dipeptidase D: D1345_11770.
* Glutathione => Glutathione disulfide. 2 Glutathione + ROOH <=> Glutathione disulfide + H2O + ROH (R12578, EC 1.11.1.27). Catalysed by glutathione-dependent peroxiredoxin: D1345_07860.
* NADP+ => NADPH. Isocitrate + NADP+ <=> 2-Oxoglutarate + CO2 + NADPH + H+ (R00267, EC 1.1.1.42). Catalysed by isocitrate dehydrogenase: D1345_17760, D1345_17765.
* NADP+ => NADPH. beta-D-Glucose 6-phosphate + NADP+ <=> D-Glucono-1,5-lactone 6-phosphate + NADPH + H+ (R02736, EC 1.1.1.363, 1.1.1.49). Catalysed by glucose-6-phosphate 1-dehydrogenase: zwf (D1345_23475).
* Putrescine => Spermidine. S-Adenosylmethioninamine + Putrescine <=> 5'-Methylthioadenosine + Spermidine (R01920, EC 2.5.1.16). Catalysed by spermidine synthase: D1345_02455.
* Cadaverine => Aminopropylcadaverine. S-Adenosylmethioninamine + Cadaverine <=> 5'-Methylthioadenosine + Aminopropylcadaverine (R08359, EC 2.5.1.16). Catalysed by spermidine synthase: D1345_02455.

This pathway is Glutathione metabolism - Chromobacterium rhizoryzae.
KEGG pathway crz00480
Class: Metabolism > Metabolism of other amino acids

[Modules complete in this genome]
* Glutathione biosynthesis, glutamate => glutathione (M00118)
